Calvin cycle in Camellia sinensis var. sinensis

Class: Carbohydrate biosynthesis. Proteins placed by automatic annotation (unreviewed entries).

Member: phosphoribulokinase (EC 2.7.1.19). Genes: TEA_028176 (A0A4S4ES95)
  D-ribulose 5-phosphate + ATP = D-ribulose 1,5-bisphosphate + ADP + H(+) [RHEA:19365]
